DNA damage response > homologous recombination repair (HR) > BRCC DNA-damage response complex > component NBA1
Hordeum vulgare, MapMan bin assignment (PLAZA 5.0)

Identifier: 14.3.2.5
Parent bin: DNA damage response > homologous recombination repair (HR) > BRCC DNA-damage response complex

Genes assigned to this bin (1):
- Horvu_MOREX_7H01G105900
